Clusters of the STRING functional association network
Organism: Candida albicans SC5314

Mixed, incl. NFU1-like, and Phospholipid scramblase activity: CaO19.1823, CAALFM_C106640CA, CaO19.2067, CaO19.3929, CaO19.6359
Respiratory chain complex II assembly, and Cellular copper ion homeostasis: CAALFM_C100370WA, CaO19.4727, CRD2, CAALFM_C401990WA, SDH7
Quinone metabolic process, and ABC1 atypical kinase-like domain: ABC1, CaO19.4575, COQ7, CaO19.6662, FDC1, PAD1, CaO19.7092, CaO19.7478, CaO19.6602, COQ2, IAH1, COQ5, COQ3, CaO19.4269, COQ6, COQ4
Ubiquinone biosynthesis, and ubiquinone-6 metabolic process: ABC1, COQ7, CaO19.7092, CaO19.7478, CaO19.6602, COQ2, COQ5, COQ3, COQ6, COQ4
Ubiquinone biosynthesis: COQ7, CaO19.6602, COQ5, COQ3, COQ6
Mixed, incl. m-AAA complex, and AFG1-like ATPase: AFG1, DJP1, CaO19.1656, BMT6, AFG3
Steroid biosynthetic process, and Fatty acid biosynthesis: MVD, ERG2, CaO19.3293, HMG1, CaO19.4783, ERG12, CaO19.4893, FEN12, ERG10, ERG20, OLE2, ERG9, ERG24, CaO19.1397, ERG4, ERG251, ERG8, IDI1, NCP1, CaO19.3105, BTS1, CaO19.5711, CYB5, ALK2, CaO19.7512, DIT1, ERG13, CaO19.7307, ERG5, CaO19.5157, CaO19.5156, ERG25, ERG6, ERG11, ERG7, ALK8, MCR1, CBR1, FEN1, CaO19.4522, CaO19.3859, ERG3, FAD2, ERG26, SCS7, DIT2, OLE1, ERG27, CaO19.5702, ERG28, SLD1, ALK6, CaO19.6007, CaO19.4811, ERG1
Steroid biosynthetic process, and Fatty acid biosynthesis: MVD, ERG2, CaO19.3293, HMG1, ERG12, FEN12, ERG10, ERG20, OLE2, ERG9, ERG24, CaO19.1397, ERG4, ERG251, ERG8, IDI1, NCP1, BTS1, CYB5, ALK2, CaO19.7512, ERG13, CaO19.7307, ERG5, CaO19.5157, CaO19.5156, ERG25, ERG6, ERG11, ERG7, ALK8, MCR1, CBR1, FEN1, CaO19.4522, CaO19.3859, ERG3, FAD2, ERG26, SCS7, OLE1, ERG27, ERG28, SLD1, CaO19.6007, ERG1
Ergosterol biosynthetic process, and Cytochrome P450, E-class, group II: MVD, ERG2, HMG1, ERG12, ERG10, ERG20, ERG9, ERG24, CaO19.1397, ERG4, ERG251, ERG8, IDI1, NCP1, BTS1, CYB5, ALK2, CaO19.7512, ERG13, CaO19.7307, ERG5, ERG25, ERG6, ERG11, ERG7, ALK8, MCR1, CBR1, CaO19.4522, ERG3, ERG26, ERG27, ERG28, ERG1
Ergosterol biosynthetic process: MVD, ERG2, HMG1, ERG12, ERG10, ERG20, ERG9, ERG24, ERG4, ERG251, ERG8, IDI1, BTS1, ERG13, ERG5, ERG25, ERG6, ERG11, ERG7, ERG3, ERG26, ERG27, ERG28, ERG1
Steroid biosynthesis: ERG2, ERG9, ERG24, ERG4, ERG5, ERG25, ERG6, ERG11, ERG7, ERG3, ERG26, ERG27, ERG28, ERG1
Steroid biosynthesis: ERG2, ERG24, ERG25, ERG6, ERG3, ERG26, ERG27, ERG28
Mixed, incl. Positive regulation of actin filament bundle assembly, and Glycine-rich domain-containing protein-like: CaO19.6017, CaO19.4916, CaO19.4917, CaO19.92, CaO19.5504, CaO19.91
GHMP kinases C terminal , and Synthesis and degradation of ketone bodies: HMG1, ERG12, ERG10, ERG8, ERG13
NADH:cytochrome b5 reductase-like, and Cytochrome b5-like heme/steroid binding domain: CaO19.1397, CYB5, CaO19.7307, MCR1, CBR1
Fatty acid elongation, and Acyl-CoA desaturase: CaO19.3293, FEN12, OLE2, CaO19.5157, CaO19.5156, FEN1, CaO19.3859, OLE1
Mixed, incl. CRAL/TRIO, N-terminal domain, and Cytochrome P450, E-class, group IV: CaO19.4783, CaO19.4893, CaO19.3105, CaO19.5711, CaO19.5702, CaO19.4811
Sphingolipid metabolism: CAALFM_C210830WA, CaO19.6951, LAC1, ISC1, KSR1, SUR2, YDC1, ERF4, CaO19.6438, LCB4, LAG1, ORM1, CaO19.3329, DES1, LCB2, HSX11
Sphingolipid metabolism: LAC1, ISC1, KSR1, SUR2, YDC1, CaO19.6438, LCB4, LAG1, DES1, LCB2, HSX11
TRAM1-like protein, and Lipid phosphorylation: LAC1, SUR2, YDC1, LCB4, LAG1
Glycerophospholipid metabolism, and Fatty acid biosynthesis: LRO1, CaO19.1043, CaO19.4864, CHO1, PLD1, MUQ1, FAA2-1, LPT1, CaO19.4066, CaO19.5426, AYR1, SCT1, CaO19.1647, FAA21, CaO19.5879, FAS2, CaO19.6966, OPI3, CaO19.4699, PTH1, CDS1, CaO19.1181, CAALFM_C601340CA, CaO19.137, AYR2, CaO19.5727, PEL1, CaO19.6912, CaO19.6501, FAA2-3, ACC1, FAA4, CHO2, EPT1, CaO19.6860, PCT1, CaO19.6941, BTA1, DPP2, GPD2, DPP1, GPD1, ARE2, SCT2, ATG15, FAS1, CaO19.540, CaO19.6100, PSD1, CaO19.2045, SLC1, DPP3, CaO19.3043, PSD2, SMP2, CaO19.1504
Glycerophospholipid metabolism, and Fatty acid biosynthesis: LRO1, CaO19.1043, CaO19.4864, CHO1, PLD1, MUQ1, FAA2-1, LPT1, CaO19.5426, AYR1, SCT1, FAA21, CaO19.5879, FAS2, CaO19.6966, OPI3, CaO19.4699, PTH1, CDS1, CaO19.1181, CAALFM_C601340CA, AYR2, PEL1, CaO19.6912, CaO19.6501, FAA2-3, ACC1, FAA4, CHO2, EPT1, CaO19.6860, PCT1, CaO19.6941, BTA1, DPP2, GPD2, DPP1, GPD1, ARE2, SCT2, ATG15, FAS1, CaO19.540, CaO19.6100, PSD1, CaO19.2045, SLC1, DPP3, CaO19.3043, PSD2, SMP2
Glycerophospholipid metabolism: LRO1, CaO19.1043, CHO1, PLD1, MUQ1, LPT1, AYR1, SCT1, CaO19.5879, CaO19.6966, OPI3, PTH1, CDS1, CaO19.1181, CAALFM_C601340CA, AYR2, PEL1, CaO19.6912, CHO2, EPT1, CaO19.6860, PCT1, CaO19.6941, BTA1, DPP2, GPD2, DPP1, GPD1, ARE2, SCT2, CaO19.6100, PSD1, CaO19.2045, SLC1, DPP3, PSD2, SMP2
Glycerophospholipid metabolism: CaO19.1043, PLD1, LPT1, AYR1, SCT1, CaO19.5879, CaO19.1181, AYR2, BTA1, DPP2, GPD2, DPP1, GPD1, SCT2, CaO19.2045, SLC1, DPP3, SMP2
Mixed, incl. Ether lipid metabolism, and glycerol-3-phosphate catabolic process: CaO19.1043, LPT1, AYR1, SCT1, CaO19.5879, AYR2, GPD2, DPP1, GPD1, SCT2, SLC1
1-acylglycerol-3-phosphate O-acyltransferase activity, and Acylglycerone-phosphate reductase activity: CaO19.1043, LPT1, AYR1, SCT1, AYR2, SLC1
Phosphatidate phosphatase activity, and Cytidylyltransferase family: PLD1, DPP2, CaO19.2045, DPP3, SMP2
Mixed, incl. Borate efflux transmembrane transporter activity, and Zinc finger, SWIM-type: CaO19.427, CaO19.7109, CaO19.7545, CaO19.2898, NST1, CaO19.5271
Phospholipid metabolism, and Phosphonate and phosphinate metabolism: CHO1, MUQ1, CaO19.6966, OPI3, PTH1, CDS1, CAALFM_C601340CA, PEL1, CaO19.6912, CHO2, EPT1, CaO19.6860, PCT1, CaO19.6100, PSD1, PSD2
Phosphatidylethanolamine biosynthetic process, and Phospholipid methyltransferase: CHO1, MUQ1, CaO19.6966, OPI3, CaO19.6912, CHO2, EPT1, PCT1, PSD1, PSD2
Phosphatidylserine biosynthetic process, and Phospholipid methyltransferase: CHO1, OPI3, CHO2, PSD1, PSD2
Phosphonate and phosphinate metabolism, and Ethanolamine kinase activity: MUQ1, CaO19.6966, CaO19.6912, EPT1, PCT1
Cardiolipin biosynthetic process, and Exocytic vesicle: CDS1, CAALFM_C601340CA, PEL1, CaO19.6860, CaO19.6100
Fatty acid biosynthesis, and Triacylglycerol lipase, N-terminal: CaO19.4864, FAA2-1, CaO19.5426, FAA21, FAS2, CaO19.4699, CaO19.6501, FAA2-3, ACC1, FAA4, ATG15, FAS1, CaO19.540, CaO19.3043
Fatty acid biosynthesis: FAA2-1, FAA21, FAS2, FAA2-3, ACC1, FAA4, FAS1, CaO19.540
Triacylglycerol lipase, N-terminal, and Neutral lipid catabolic process: CaO19.5426, CaO19.4699, CaO19.6501, ATG15, CaO19.3043
Mixed, incl. SPX domain, and Cyclin PHO80-like: PHO85, SYG1, PHO87, PCL2, PHO84, CaO19.1159, ITR1, PHO86, GCN4, CaO19.264, DUR35, HNT2, CaO19.3804, CaO19.3084, AFL1, PCL1, CaO19.3219, CaO19.3894, GDE1, APA2, CaO19.5755, CaO19.2125, PHO81, VTC3, HAL21, INO1, KCS1, IPK1, VTC4, GIT1, CLG1, CaO19.3483, SOL1, PHO91, HAL22, IPK2, NTE1, CaO19.5342, CaO19.5455, CaO19.2484, CaO19.6061, CaO19.2072, PCL5, PHO89
Mixed, incl. SPX domain, and Cyclin PHO80-like: PHO85, SYG1, PHO87, PCL2, PHO84, ITR1, PHO86, GCN4, CaO19.264, CaO19.3804, CaO19.3084, AFL1, PCL1, CaO19.3219, CaO19.3894, GDE1, CaO19.5755, CaO19.2125, PHO81, VTC3, INO1, KCS1, IPK1, VTC4, GIT1, CLG1, CaO19.3483, SOL1, PHO91, IPK2, NTE1, CaO19.5342, CaO19.5455, CaO19.6061, CaO19.2072, PCL5, PHO89
Mixed, incl. SPX domain, and Cyclin PHO80-like: PHO85, SYG1, PHO87, PCL2, PHO84, GCN4, CaO19.264, CaO19.3084, PCL1, CaO19.3219, GDE1, CaO19.5755, CaO19.2125, PHO81, VTC3, VTC4, GIT1, CLG1, CaO19.3483, SOL1, PHO91, NTE1, CaO19.5342, CaO19.5455, CaO19.6061, PCL5, PHO89
Mixed, incl. Cyclin PHO80-like, and Glycerophosphodiester phosphodiesterase domain: PHO85, PCL2, GCN4, CaO19.264, CaO19.3084, PCL1, CaO19.3219, GDE1, CaO19.5755, PHO81, CLG1, CaO19.3483, SOL1, NTE1, CaO19.5342, CaO19.6061, PCL5
